Glycerophospholipid metabolism in Desulfofustis glycolicus DSM 9705 (part 1 of 2)
Subsystem of EMBL GEMs Desulfofustis glycolicus DSM 9705, a genome-scale metabolic model of Desulfofustis glycolicus DSM 9705. It holds 203 reactions and 23 genes.
The model file names no subsystems; reactions are grouped by the subsystem or pathway that their identifiers have in BiGG, VMH, KEGG or MetaCyc, so a group may be only a fragment of its pathway.

- Dodecanoyl-ACP (n-C12:0ACP) + H+ + Phosphate => Acyl carrier protein + Dodecanoly-phosphate (n-C12:0) in the cytosol. Acyl-(acyl carrier protein):phosphate acyltransferase (C12:0), encoded by WP_073375452.1.
- Dodecanoly-phosphate (n-C12:0) + Glycerol 3-phosphate => 1-dodecanoyl-sn-glycerol 3-phosphate + H+ + Phosphate in the cytosol. Acyl-phosphate:glycerol-3-phosphate acyltransferase (C12:0), encoded by WP_073376514.1.
- 1-dodecanoyl-sn-glycerol 3-phosphate + Dodecanoyl-ACP (n-C12:0ACP) => Acyl carrier protein + 1,2-didodecanoyl-sn-glycerol 3-phosphate in the cytosol. 1-tetradecanoyl-sn-glycerol 3-phosphate O-acyltransferase (n-C12:0) (EC 2.3.1.51), encoded by WP_073374120.1.
- CTP + H+ + 1,2-didodecanoyl-sn-glycerol 3-phosphate => CDP-1,2-didodecanoylglycerol + Diphosphate in the cytosol. CDP-diacylglycerol synthetase (n-C12:0) (EC 2.7.7.41), encoded by WP_073373286.1 or WP_084540753.1.
- CDP-1,2-didodecanoylglycerol + Glycerol 3-phosphate => CMP + H+ + Phosphatidylglycerophosphate (didodecanoyl, n-C12:0) in the cytosol. Phosphatidylglycerol synthase (n-C12:0) (EC 2.7.8.5), encoded by WP_073378452.1.
- H2O + Phosphatidylglycerophosphate (didodecanoyl, n-C12:0) => Phosphatidylglycerol (didodecanoyl, n-C12:0) + Phosphate in the cytosol. Phosphatidylglycerol phosphate phosphatase (n-C14:0) (EC 3.1.3.27), encoded by WP_073376446.1.
- CDP-1,2-didodecanoylglycerol + L-Serine => CMP + H+ + Phosphatidylserine (didodecanoyl, n-C12:0) in the cytosol. Phosphatidylserine syntase (n-C12:0) (EC 2.7.8.8), encoded by WP_073376065.1.
- H+ + Phosphatidylserine (didodecanoyl, n-C12:0) => CO2 + Phosphatidylethanolamine (didodecanoyl, n-C12:0) in the cytosol. Phosphatidylserine decarboxylase (n-C12:0) (EC 4.1.1.65), encoded by WP_073375490.1.
- H2O + 1,2-didodecanoyl-sn-glycerol 3-phosphate => 1,2-Diacyl-sn-glycerol (didodecanoyl, n-C12:0) + Phosphate in the cytosol. Phosphatidate phosphatase (n-C12:0), no gene assigned.
- 1,2-Diacyl-sn-glycerol (didodecanoyl, n-C12:0) + ATP => ADP + H+ + 1,2-didodecanoyl-sn-glycerol 3-phosphate in the cytosol. Diacylglycerol kinase (n-C12:0), encoded by WP_073377062.1.
- Dodecanoly-phosphate (n-C12:0) + H2O => Dodecanoate (n-C12:0) + 2 H+ + Phosphate in the cytosol. Acylphosphatase (C12:0), encoded by WP_073378220.1.
- 2-Acyl-sn-glycero-3-phosphoethanolamine (n-C12:0) + ATP + Dodecanoate (n-C12:0) => AMP + Phosphatidylethanolamine (didodecanoyl, n-C12:0) + Diphosphate in the cytosol. 2-acyl-glycerophospho-ethanolamine acyltransferase (n-C12:0), encoded by WP_073374768.1 or WP_073376132.1.
- 2-Acyl-sn-glycero-3-phosphoglycerol (n-C12:0) + ATP + Dodecanoate (n-C12:0) => AMP + Phosphatidylglycerol (didodecanoyl, n-C12:0) + Diphosphate in the cytosol. 2-acyl-glycerophospho-glycerol acyltransferase (n-C12:0), encoded by WP_073374768.1 or WP_073376132.1.
- H+ + Myristoyl-ACP (n-C14:0ACP) + Phosphate => Acyl carrier protein + Tetradecanoyl-phosphate (n-C14:0) in the cytosol. Acyl-(acyl carrier protein):phosphate acyltransferase (C14:0), encoded by WP_073375452.1.
- Glycerol 3-phosphate + Tetradecanoyl-phosphate (n-C14:0) => 1-tetradecanoyl-sn-glycerol 3-phosphate + H+ + Phosphate in the cytosol. Acyl-phosphate:glycerol-3-phosphate acyltransferase (C14:0), encoded by WP_073376514.1.
- 1-tetradecanoyl-sn-glycerol 3-phosphate + Myristoyl-ACP (n-C14:0ACP) => Acyl carrier protein + 1,2-ditetradecanoyl-sn-glycerol 3-phosphate in the cytosol. 1-tetradecanoyl-sn-glycerol 3-phosphate O-acyltransferase (n-C14:0) (EC 2.3.1.51), encoded by WP_073374120.1.
- CTP + H+ + 1,2-ditetradecanoyl-sn-glycerol 3-phosphate => CDP-1,2-ditetradecanoylglycerol + Diphosphate in the cytosol. CDP-diacylglycerol synthetase (n-C14:0) (EC 2.7.7.41), encoded by WP_073373286.1 or WP_084540753.1.
- CDP-1,2-ditetradecanoylglycerol + Glycerol 3-phosphate => CMP + H+ + Phosphatidylglycerophosphate (ditetradecanoyl, n-C14:0) in the cytosol. Phosphatidylglycerol synthase (n-C14:0), encoded by WP_073378452.1.
- H2O + Phosphatidylglycerophosphate (ditetradecanoyl, n-C14:0) => Phosphatidylglycerol (ditetradecanoyl, n-C14:0) + Phosphate in the cytosol. Phosphatidylglycerol phosphate phosphatase (n-C14:0), encoded by WP_073376446.1.
- CDP-1,2-ditetradecanoylglycerol + L-Serine => CMP + H+ + Phosphatidylserine (ditetradecanoyl, n-C14:0) in the cytosol. Phosphatidylserine syntase (n-C14:0), encoded by WP_073376065.1.
- H+ + Phosphatidylserine (ditetradecanoyl, n-C14:0) => CO2 + Phosphatidylethanolamine (ditetradecanoyl, n-C14:0) in the cytosol. Phosphatidylserine decarboxylase (n-C14:0), encoded by WP_073375490.1.
- H2O + 1,2-ditetradecanoyl-sn-glycerol 3-phosphate => 1,2-Diacyl-sn-glycerol (ditetradecanoyl, n-C14:0) + Phosphate in the cytosol. Phosphatidate phosphatase (n-C14:0), no gene assigned.
- 1,2-Diacyl-sn-glycerol (ditetradecanoyl, n-C14:0) + ATP => ADP + H+ + 1,2-ditetradecanoyl-sn-glycerol 3-phosphate in the cytosol. Diacylglycerol kinase (n-C14:0), encoded by WP_073377062.1.
- H2O + Tetradecanoyl-phosphate (n-C14:0) => 2 H+ + Phosphate + Tetradecanoate (n-C14:0) in the cytosol. Acylphosphatase (C14:0), encoded by WP_073378220.1.
- 2-Acyl-sn-glycero-3-phosphoethanolamine (n-C14:0) + ATP + Tetradecanoate (n-C14:0) => AMP + Phosphatidylethanolamine (ditetradecanoyl, n-C14:0) + Diphosphate in the cytosol. 2-acyl-glycerophospho-ethanolamine acyltransferase (n-C14:0), encoded by WP_073374768.1 or WP_073376132.1.
- 2-Acyl-sn-glycero-3-phosphoglycerol (n-C14:0) + ATP + Tetradecanoate (n-C14:0) => AMP + Phosphatidylglycerol (ditetradecanoyl, n-C14:0) + Diphosphate in the cytosol. 2-acyl-glycerophospho-glycerol acyltransferase (n-C14:0), encoded by WP_073374768.1 or WP_073376132.1.
- H+ + Phosphate + Cis-tetradec-7-enoyl-[acyl-carrier protein] (n-C14:1) => Acyl carrier protein + Tetradecanoyl-phosphate (n-C14:1) in the cytosol. Acyl-(acyl carrier protein):phosphate acyltransferase (C14:1), encoded by WP_073375452.1.
- Glycerol 3-phosphate + Tetradecanoyl-phosphate (n-C14:1) => 1-tetradec-7-enoyl-sn-glycerol 3-phosphate + H+ + Phosphate in the cytosol. Acyl-phosphate:glycerol-3-phosphate acyltransferase (C14:1), encoded by WP_073376514.1.
- 1-tetradec-7-enoyl-sn-glycerol 3-phosphate + Cis-tetradec-7-enoyl-[acyl-carrier protein] (n-C14:1) => Acyl carrier protein + 1,2-ditetradec-7-enoyl-sn-glycerol 3-phosphate in the cytosol. 1-tetradec-7-enoyl-sn-glycerol 3-phosphate O-acyltransferase (n-C14:1) (EC 2.3.1.51), encoded by WP_073374120.1.
- CTP + H+ + 1,2-ditetradec-7-enoyl-sn-glycerol 3-phosphate => CDP-1,2-ditetradec-7-enoylglycerol + Diphosphate in the cytosol. CDP-diacylglycerol synthetase (n-C14:1) (EC 2.7.7.41), encoded by WP_084540753.1.
- CDP-1,2-ditetradec-7-enoylglycerol + Glycerol 3-phosphate => CMP + H+ + Phosphatidylglycerophosphate (ditetradec-7-enoyl, n-C14:1) in the cytosol. Phosphatidylglycerol synthase (n-C14:1), encoded by WP_073378452.1.
- H2O + Phosphatidylglycerophosphate (ditetradec-7-enoyl, n-C14:1) => Phosphatidylglycerol (ditetradec-7-enoyl, n-C14:1) + Phosphate in the cytosol. Phosphatidylglycerol phosphate phosphatase (n-C14:1), encoded by WP_073376446.1.
- CDP-1,2-ditetradec-7-enoylglycerol + L-Serine => CMP + H+ + Phosphatidylserine (ditetradec-7-enoyl, n-C14:1) in the cytosol. Phosphatidylserine syntase (n-C14:1), encoded by WP_073376065.1.
- H+ + Phosphatidylserine (ditetradec-7-enoyl, n-C14:1) => CO2 + Phosphatidylethanolamine (ditetradec-7-enoyl, n-C14:1) in the cytosol. Phosphatidylserine decarboxylase (n-C14:1), encoded by WP_073375490.1.
- H2O + 1,2-ditetradec-7-enoyl-sn-glycerol 3-phosphate => 1,2-Diacyl-sn-glycerol (ditetradec-7-enoyl, n-C14:1) + Phosphate in the cytosol. Phosphatidate phosphatase (n-C14:1), no gene assigned.
- 1,2-Diacyl-sn-glycerol (ditetradec-7-enoyl, n-C14:1) + ATP => ADP + H+ + 1,2-ditetradec-7-enoyl-sn-glycerol 3-phosphate in the cytosol. Diacylglycerol kinase (n-C14:1), encoded by WP_073377062.1.
- H2O + Tetradecanoyl-phosphate (n-C14:1) => 2 H+ + Phosphate + Tetradecenoate (n-C14:1) in the cytosol. Acylphosphatase (C14:1), encoded by WP_073378220.1.
- 2-Acyl-sn-glycero-3-phosphoethanolamine (n-C14:1) + ATP + Tetradecenoate (n-C14:1) => AMP + Phosphatidylethanolamine (ditetradec-7-enoyl, n-C14:1) + Diphosphate in the cytosol. 2-acyl-glycerophospho-ethanolamine acyltransferase (n-C14:1), encoded by WP_073374768.1 or WP_073376132.1.
- 2-Acyl-sn-glycero-3-phosphoglycerol (n-C14:1) + ATP + Tetradecenoate (n-C14:1) => AMP + Phosphatidylglycerol (ditetradec-7-enoyl, n-C14:1) + Diphosphate in the cytosol. 2-acyl-glycerophospho-glycerol acyltransferase (n-C14:1), encoded by WP_073374768.1 or WP_073376132.1.
- H+ + Palmitoyl-ACP (n-C16:0ACP) + Phosphate => Acyl carrier protein + Hexadecanoyl-phosphate (n-C16:0) in the cytosol. Acyl-(acyl carrier protein):phosphate acyltransferase (C16:0), encoded by WP_073375452.1.
- Glycerol 3-phosphate + Hexadecanoyl-phosphate (n-C16:0) => 1-hexadecanoyl-sn-glycerol 3-phosphate + H+ + Phosphate in the cytosol. Acyl-phosphate:glycerol-3-phosphate acyltransferase (C16:0), encoded by WP_073376514.1.
- 1-hexadecanoyl-sn-glycerol 3-phosphate + Palmitoyl-ACP (n-C16:0ACP) => Acyl carrier protein + 1,2-dihexadecanoyl-sn-glycerol 3-phosphate in the cytosol. 1-hexadecanoyl-sn-glycerol 3-phosphate O-acyltransferase (n-C16:0) (EC 2.3.1.51), encoded by WP_073374120.1 or WP_073374368.1.
- CTP + H+ + 1,2-dihexadecanoyl-sn-glycerol 3-phosphate => CDP-1,2-dihexadecanoylglycerol + Diphosphate in the cytosol. CDP-diacylglycerol synthetase (n-C16:0) (EC 2.7.7.41), encoded by WP_073373286.1 or WP_084540753.1.
- CDP-1,2-dihexadecanoylglycerol + Myo-Inositol => CMP + H+ + Phosphatidyl 1D myo inositol in the cytosol. CDPPT160, no gene assigned.
- CDP-1,2-dihexadecanoylglycerol + Glycerol 3-phosphate => CMP + H+ + Phosphatidylglycerophosphate (dihexadecanoyl, n-C16:0) in the cytosol. Phosphatidylglycerol synthase (n-C16:0) (EC 2.7.8.5), encoded by WP_073378452.1.
- H2O + Phosphatidylglycerophosphate (dihexadecanoyl, n-C16:0) => Phosphatidylglycerol (dihexadecanoyl, n-C16:0) + Phosphate in the cytosol. Phosphatidylglycerol phosphate phosphatase (n-C16:0) (EC 3.1.3.27), encoded by WP_073376446.1.
- CDP-1,2-dihexadecanoylglycerol + L-Serine => CMP + H+ + Phosphatidylserine (dihexadecanoyl, n-C16:0) in the cytosol. Phosphatidylserine syntase (n-C16:0) (EC 2.7.8.8), encoded by WP_073376065.1.
- H+ + Phosphatidylserine (dihexadecanoyl, n-C16:0) => CO2 + Phosphatidylethanolamine (dihexadecanoyl, n-C16:0) in the cytosol. Phosphatidylserine decarboxylase (n-C16:0) (EC 4.1.1.65), encoded by WP_073375490.1.
- H2O + Hexadecanoyl-phosphate (n-C16:0) => 2 H+ + Hexadecanoate (n-C16:0) + Phosphate in the cytosol. Acylphosphatase (C16:0), encoded by WP_073378220.1.
- 2-Acyl-sn-glycero-3-phosphoethanolamine (n-C16:0) + ATP + Hexadecanoate (n-C16:0) => AMP + Phosphatidylethanolamine (dihexadecanoyl, n-C16:0) + Diphosphate in the cytosol. 2-acyl-glycerophospho-ethanolamine acyltransferase (n-C16:0) (EC 2.3.1.40), encoded by WP_073374768.1 or WP_073376132.1.
- 2-Acyl-sn-glycero-3-phosphoglycerol (n-C16:0) + ATP + Hexadecanoate (n-C16:0) => AMP + Phosphatidylglycerol (dihexadecanoyl, n-C16:0) + Diphosphate in the cytosol. 2-acyl-glycerophospho-glycerol acyltransferase (n-C16:0), encoded by WP_073374768.1 or WP_073376132.1.
- H+ + Cis-hexadec-9-enoyl-[acyl-carrier protein] (n-C16:1) + Phosphate => Acyl carrier protein + Hexadecanoyl-phosphate (n-C16:1) in the cytosol. Acyl-(acyl carrier protein):phosphate acyltransferase (C16:1), encoded by WP_073375452.1.
- Glycerol 3-phosphate + Hexadecanoyl-phosphate (n-C16:1) => 1-hexadec-9-enoyl-sn-glycerol 3-phosphate + H+ + Phosphate in the cytosol. Acyl-phosphate:glycerol-3-phosphate acyltransferase (C16:1), encoded by WP_073376514.1.
- 1-hexadec-9-enoyl-sn-glycerol 3-phosphate + Cis-hexadec-9-enoyl-[acyl-carrier protein] (n-C16:1) => Acyl carrier protein + 1,2-dihexadec-9-enoyl-sn-glycerol 3-phosphate in the cytosol. 1-hexadec-7-enoyl-sn-glycerol 3-phosphate O-acyltransferase (n-C16:1) (EC 2.3.1.51), encoded by WP_073374120.1.
- CTP + H+ + 1,2-dihexadec-9-enoyl-sn-glycerol 3-phosphate => CDP-1,2-dihexadec-9-enoylglycerol + Diphosphate in the cytosol. CDP-diacylglycerol synthetase (n-C16:1) (EC 2.7.7.41), encoded by WP_073373286.1 or WP_084540753.1.
- CDP-1,2-dihexadec-9-enoylglycerol + Glycerol 3-phosphate => CMP + H+ + Phosphatidylglycerophosphate (dihexadec-9-enoyl, n-C16:1) in the cytosol. Phosphatidylglycerol synthase (n-C16:1) (EC 2.7.8.5), encoded by WP_073378452.1.
- H2O + Phosphatidylglycerophosphate (dihexadec-9-enoyl, n-C16:1) => Phosphatidylglycerol (dihexadec-9-enoyl, n-C16:1) + Phosphate in the cytosol. Phosphatidylglycerol phosphate phosphatase (n-C16:1) (EC 3.1.3.27), encoded by WP_073376446.1.
- CDP-1,2-dihexadec-9-enoylglycerol + L-Serine => CMP + H+ + Phosphatidylserine (dihexadec-9-enoyl, n-C16:1) in the cytosol. Phosphatidylserine syntase (n-C16:1) (EC 2.7.8.8), encoded by WP_073376065.1.
- H+ + Phosphatidylserine (dihexadec-9-enoyl, n-C16:1) => CO2 + Phosphatidylethanolamine (dihexadec-9enoyl, n-C16:1) in the cytosol. Phosphatidylserine decarboxylase (n-C16:1) (EC 4.1.1.65), encoded by WP_073375490.1.
- H2O + 1,2-dihexadec-9-enoyl-sn-glycerol 3-phosphate => 1,2-Diacyl-sn-glycerol (dihexadec-9-enoyl, n-C16:1) + Phosphate in the cytosol. Phosphatidate phosphatase (n-C16:1), no gene assigned.
- 1,2-Diacyl-sn-glycerol (dihexadec-9-enoyl, n-C16:1) + ATP => ADP + H+ + 1,2-dihexadec-9-enoyl-sn-glycerol 3-phosphate in the cytosol. Diacylglycerol kinase (n-C16:1), encoded by WP_073377062.1.
- H2O + Hexadecanoyl-phosphate (n-C16:1) => 2 H+ + Hexadecenoate (n-C16:1) + Phosphate in the cytosol. Acylphosphatase (C16:1), encoded by WP_073378220.1.
- 2-Acyl-sn-glycero-3-phosphoethanolamine (n-C16:1) + ATP + Hexadecenoate (n-C16:1) => AMP + Phosphatidylethanolamine (dihexadec-9enoyl, n-C16:1) + Diphosphate in the cytosol. 2-acyl-glycerophospho-ethanolamine acyltransferase (n-C16:1), encoded by WP_073374768.1 or WP_073376132.1.
- 2-Acyl-sn-glycero-3-phosphoglycerol (n-C16:1) + ATP + Hexadecenoate (n-C16:1) => AMP + Phosphatidylglycerol (dihexadec-9-enoyl, n-C16:1) + Diphosphate in the cytosol. 2-acyl-glycerophospho-glycerol acyltransferase (n-C16:1), encoded by WP_073374768.1 or WP_073376132.1.
- H+ + Octadecanoyl-ACP (n-C18:0ACP) + Phosphate => Acyl carrier protein + Octadecanoyl-phosphate (n-C18:0) in the cytosol. Acyl-(acyl carrier protein):phosphate acyltransferase (C18:0), encoded by WP_073375452.1.
- Glycerol 3-phosphate + Octadecanoyl-phosphate (n-C18:0) => 1-octadecanoyl-sn-glycerol 3-phosphate + H+ + Phosphate in the cytosol. Acyl-phosphate:glycerol-3-phosphate acyltransferase (C18:0), encoded by WP_073376514.1.
- 1-octadecanoyl-sn-glycerol 3-phosphate + Octadecanoyl-ACP (n-C18:0ACP) => Acyl carrier protein + 1,2-dioctadecanoyl-sn-glycerol 3-phosphate in the cytosol. 1-octadecanoyl-sn-glycerol 3-phosphate O-acyltransferase (n-C18:0) (EC 2.3.1.51), encoded by WP_073374120.1.
- CTP + H+ + 1,2-dioctadecanoyl-sn-glycerol 3-phosphate => CDP-1,2-dioctadecanoylglycerol + Diphosphate in the cytosol. CDP-diacylglycerol synthetase (n-C18:0) (EC 2.7.7.41), encoded by WP_073373286.1 or WP_084540753.1.
- CDP-1,2-dioctadecanoylglycerol + Glycerol 3-phosphate => CMP + H+ + Phosphatidylglycerophosphate (dioctadecanoyl, n-C18:0) in the cytosol. Phosphatidylglycerol synthase (n-C18:0) (EC 2.7.8.5), encoded by WP_073378452.1.
- H2O + Phosphatidylglycerophosphate (dioctadecanoyl, n-C18:0) => Phosphatidylglycerol (dioctadecanoyl, n-C18:0) + Phosphate in the cytosol. Phosphatidylglycerol phosphate phosphatase (n-C18:0) (EC 3.1.3.27), encoded by WP_073376446.1.
- CDP-1,2-dioctadecanoylglycerol + L-Serine => CMP + H+ + Phosphatidylserine (dioctadecanoyl, n-C18:0) in the cytosol. Phosphatidylserine syntase (n-C18:0) (EC 2.7.8.8), encoded by WP_073376065.1.
- H+ + Phosphatidylserine (dioctadecanoyl, n-C18:0) => CO2 + Phosphatidylethanolamine (dioctadecanoyl, n-C18:0) in the cytosol. Phosphatidylserine decarboxylase (n-C18:0) (EC 4.1.1.65), encoded by WP_073375490.1.
- H2O + 1,2-dioctadecanoyl-sn-glycerol 3-phosphate => 1,2-Diacyl-sn-glycerol (dioctadecanoyl, n-C18:0) + Phosphate in the cytosol. Phosphatidate phosphatase (n-C18:0), no gene assigned.
- 1,2-Diacyl-sn-glycerol (dioctadecanoyl, n-C18:0) + ATP => ADP + H+ + 1,2-dioctadecanoyl-sn-glycerol 3-phosphate in the cytosol. Diacylglycerol kinase (n-C18:0), encoded by WP_073377062.1.
- H2O + Octadecanoyl-phosphate (n-C18:0) => 2 H+ + Octadecanoate (n-C18:0) + Phosphate in the cytosol. Acylphosphatase (C18:0), encoded by WP_073378220.1.
- 2-Acyl-sn-glycero-3-phosphoethanolamine (n-C18:0) + ATP + Octadecanoate (n-C18:0) => AMP + Phosphatidylethanolamine (dioctadecanoyl, n-C18:0) + Diphosphate in the cytosol. 2-acyl-glycerophospho-ethanolamine acyltransferase (n-C18:0) (EC 2.3.1.40), encoded by WP_073374768.1 or WP_073376132.1.
- 2-Acyl-sn-glycero-3-phosphoglycerol (n-C18:0) + ATP + Octadecanoate (n-C18:0) => AMP + Phosphatidylglycerol (dioctadecanoyl, n-C18:0) + Diphosphate in the cytosol. 2-acyl-glycerophospho-glycerol acyltransferase (n-C18:0), encoded by WP_073374768.1 or WP_073376132.1.
- H+ + Cis-octadec-11-enoyl-[acyl-carrier protein] (n-C18:1) + Phosphate => Acyl carrier protein + Octadecanoyl-phosphate (n-C18:1) in the cytosol. Acyl-(acyl carrier protein):phosphate acyltransferase (C18:1), encoded by WP_073375452.1.
- Glycerol 3-phosphate + Octadecanoyl-phosphate (n-C18:1) => 1-octadec-11-enoyl-sn-glycerol 3-phosphate + H+ + Phosphate in the cytosol. Acyl-phosphate:glycerol-3-phosphate acyltransferase (C18:1), encoded by WP_073376514.1.
- 1-octadec-11-enoyl-sn-glycerol 3-phosphate + Cis-octadec-11-enoyl-[acyl-carrier protein] (n-C18:1) => Acyl carrier protein + 1,2-dioctadec-11-enoyl-sn-glycerol 3-phosphate in the cytosol. 1-octadec-7-enoyl-sn-glycerol 3-phosphate O-acyltransferase (n-C18:1) (EC 2.3.1.51), encoded by WP_073374120.1.
- CTP + H+ + 1,2-dioctadec-11-enoyl-sn-glycerol 3-phosphate => CDP-1,2-dioctadec-11-enoylglycerol + Diphosphate in the cytosol. CDP-diacylglycerol synthetase (n-C18:1) (EC 2.7.7.41), encoded by WP_073373286.1 or WP_084540753.1.
- CDP-1,2-dioctadec-11-enoylglycerol + Glycerol 3-phosphate => CMP + H+ + Phosphatidylglycerophosphate (dioctadec-11-enoyl, n-C18:1) in the cytosol. Phosphatidylglycerol synthase (n-C18:1) (EC 2.7.8.5), encoded by WP_073378452.1.
- H2O + Phosphatidylglycerophosphate (dioctadec-11-enoyl, n-C18:1) => Phosphatidylglycerol (dioctadec-11-enoyl, n-C18:1) + Phosphate in the cytosol. Phosphatidylglycerol phosphate phosphatase (n-C18:1) (EC 3.1.3.27), encoded by WP_073376446.1.
- CDP-1,2-dioctadec-11-enoylglycerol + L-Serine => CMP + H+ + Phosphatidylserine (dioctadec-11-enoyl, n-C18:1) in the cytosol. Phosphatidylserine syntase (n-C18:1) (EC 2.7.8.8), encoded by WP_073376065.1.
- H+ + Phosphatidylserine (dioctadec-11-enoyl, n-C18:1) => CO2 + Phosphatidylethanolamine (dioctadec-11-enoyl, n-C18:1) in the cytosol. Phosphatidylserine decarboxylase (n-C18:1) (EC 4.1.1.65), encoded by WP_073375490.1.
- H2O + 1,2-dioctadec-11-enoyl-sn-glycerol 3-phosphate => 1,2-Diacyl-sn-glycerol (dioctadec-11-enoyl, n-C18:1) + Phosphate in the cytosol. Phosphatidate phosphatase (n-C18:1), no gene assigned.
- 1,2-Diacyl-sn-glycerol (dioctadec-11-enoyl, n-C18:1) + ATP => ADP + H+ + 1,2-dioctadec-11-enoyl-sn-glycerol 3-phosphate in the cytosol. Diacylglycerol kinase (n-C18:1), encoded by WP_073377062.1.
- H2O + Octadecanoyl-phosphate (n-C18:1) => 2 H+ + Octadecenoate (n-C18:1) + Phosphate in the cytosol. Acylphosphatase (C18:1), encoded by WP_073378220.1.
- 2-Acyl-sn-glycero-3-phosphoethanolamine (n-C18:1) + ATP + Octadecenoate (n-C18:1) => AMP + Phosphatidylethanolamine (dioctadec-11-enoyl, n-C18:1) + Diphosphate in the cytosol. 2-acyl-glycerophospho-ethanolamine acyltransferase (n-C18:1), encoded by WP_073374768.1 or WP_073376132.1.
- 2-Acyl-sn-glycero-3-phosphoglycerol (n-C18:1) + ATP + Octadecenoate (n-C18:1) => AMP + Phosphatidylglycerol (dioctadec-11-enoyl, n-C18:1) + Diphosphate in the cytosol. 2-acyl-glycerophospho-glycerol acyltransferase (n-C18:1), encoded by WP_073374768.1 or WP_073376132.1.
- Acetol + H+ + NADH => (R)-Propane-1,2-diol + NAD+ in the cytosol. Aldose reductase (acetol), encoded by WP_073372852.1.
- 1,2-Diacyl-sn-glycerol (dihexadecanoyl, n-C16:0) + ATP => ADP + H+ + 1,2-dihexadecanoyl-sn-glycerol 3-phosphate in the cytosol. Diacylglycerol kinase (n-C16:0) (EC 2.7.1.107), encoded by WP_073377062.1.
- Sn-Glycero-3-phosphocholine + H2O => Choline + Glycerol 3-phosphate + H+ in the cytosol. Glycerophosphodiester phosphodiesterase (Glycerophosphocholine) (EC 3.1.4.46), encoded by WP_073374818.1 or WP_073377004.1 or WP_084540546.1.
- Glycerol 3-phosphate + NAD+ <=> Dihydroxyacetone phosphate + H+ + NADH in the cytosol. Glycerol-3-phosphate dehydrogenase (NAD) (EC 1.1.1.94), encoded by WP_073376329.1.
- 2-dodecanoyl-sn-glycerol 3-phosphate + H2O => Dodecanoate (n-C12:0) + Glycerol 3-phosphate + 2 H+ in the cytosol. Lysophospholipase L2 (2-acylglycerophosphotidate, n-C12:0) (EC 3.1.1.5), encoded by WP_073377734.1.
- 2-tetradecanoyl-sn-glycerol 3-phosphate + H2O => Glycerol 3-phosphate + 2 H+ + Tetradecanoate (n-C14:0) in the cytosol. Lysophospholipase L2 (2-acylglycerophosphotidate, n-C14:0) (EC 3.1.1.5), encoded by WP_073377734.1.
- 2-tetradec-7-enoyl-sn-glycerol 3-phosphate + H2O => Glycerol 3-phosphate + 2 H+ + Tetradecenoate (n-C14:1) in the cytosol. Lysophospholipase L2 (2-acylglycerophosphotidate, n-C14:1) (EC 3.1.1.5), encoded by WP_073377734.1.
- 2-hexadecanoyl-sn-glycerol 3-phosphate + H2O => Glycerol 3-phosphate + 2 H+ + Hexadecanoate (n-C16:0) in the cytosol. Lysophospholipase L2 (2-acylglycerophosphotidate, n-C16:0) (EC 3.1.1.5), encoded by WP_073377734.1.
- 2-hexadec-9-enoyl-sn-glycerol 3-phosphate + H2O => Glycerol 3-phosphate + 2 H+ + Hexadecenoate (n-C16:1) in the cytosol. Lysophospholipase L2 (2-acylglycerophosphotidate, n-C16:1), encoded by WP_073377734.1.
- 2-octadecanoyl-sn-glycerol 3-phosphate + H2O => Glycerol 3-phosphate + 2 H+ + Octadecanoate (n-C18:0) in the cytosol. Lysophospholipase L2 (2-acylglycerophosphotidate, n-C18:0) (EC 3.1.1.5), encoded by WP_073377734.1.
- 2-octadec-11-enoyl-sn-glycerol 3-phosphate + H2O => Glycerol 3-phosphate + 2 H+ + Octadecenoate (n-C18:1) in the cytosol. Lysophospholipase L2 (2-acylglycerophosphotidate, n-C18:1), encoded by WP_073377734.1.
- 2-Acyl-sn-glycero-3-phosphoethanolamine (n-C12:0) + H2O => Dodecanoate (n-C12:0) + Sn-Glycero-3-phosphoethanolamine + H+ in the cytosol. Lysophospholipase L2 (2-acylglycerophosphoethanolamine, n-C12:0), encoded by WP_073377734.1.
- Sn-Glycero-3-phosphoethanolamine + H2O => Ethanolamine + Glycerol 3-phosphate + H+ in the cytosol. Glycerophosphodiester phosphodiesterase (Glycerophosphoethanolamine) (EC 3.1.4.46), encoded by WP_073374818.1 or WP_073377004.1 or WP_084540546.1.
- 2-Acyl-sn-glycero-3-phosphoethanolamine (n-C14:0) + H2O => Sn-Glycero-3-phosphoethanolamine + H+ + Tetradecanoate (n-C14:0) in the cytosol. Lysophospholipase L2 (2-acylglycerophosphoethanolamine, n-C14:0), encoded by WP_073377734.1.
- 2-Acyl-sn-glycero-3-phosphoethanolamine (n-C14:1) + H2O => Sn-Glycero-3-phosphoethanolamine + H+ + Tetradecenoate (n-C14:1) in the cytosol. Lysophospholipase L2 (2-acylglycerophosphoethanolamine, n-C14:1), encoded by WP_073377734.1.